Riboflavin metabolism - Campylobacter concisus 13826
KEGG pathway cco00740
Organism: Campylobacter concisus 13826 (Prokaryotes > Bacteria > Campylobacterota > Campylobacter)
Projected from a reference pathway through KEGG orthologs, so not all of it need apply to this organism.
Class: Metabolism > Metabolism of cofactors and vitamins

Riboflavin biosynthesis, plants and bacteria, GTP => riboflavin/FMN/FAD (module M00125, partly present):
(1) GTP => 2,5-Diamino-6-(5-phospho-D-ribosylamino)pyrimidin-4(3H)-one. GTP + 4 H2O <=> Formate + 2,5-Diamino-6-(5-phospho-D-ribosylamino)pyrimidin-4(3H)-one + 2 Orthophosphate (R00425, EC 3.5.4.25). Catalysed by GTP cyclohydrolase II: ribA (CCC13826_0883); 3,4-dihydroxy 2-butanone 4-phosphate synthase / GTP cyclohydrolase II: ribAB (CCC13826_1413).
(2) 2,5-Diamino-6-(5-phospho-D-ribosylamino)pyrimidin-4(3H)-one => 5-Amino-6-(5'-phosphoribosylamino)uracil. 2,5-Diamino-6-(5-phospho-D-ribosylamino)pyrimidin-4(3H)-one + H2O <=> 5-Amino-6-(5'-phosphoribosylamino)uracil + Ammonia (R03459, EC 3.5.4.26). Catalysed by diaminohydroxyphosphoribosylaminopyrimidine deaminase / 5-amino-6-(5-phosphoribosylamino)uracil reductase: ribD (CCC13826_1500).
(3) 5-Amino-6-(5'-phosphoribosylamino)uracil => 5-Amino-6-(5'-phospho-D-ribitylamino)uracil. 5-Amino-6-(5'-phospho-D-ribitylamino)uracil + NADP+ <=> 5-Amino-6-(5'-phosphoribosylamino)uracil + NADPH + H+ (R03458, EC 1.1.1.193). Catalysed by diaminohydroxyphosphoribosylaminopyrimidine deaminase / 5-amino-6-(5-phosphoribosylamino)uracil reductase: ribD.
(4) 5-Amino-6-(5'-phospho-D-ribitylamino)uracil => 5-Amino-6-(1-D-ribitylamino)uracil. Reaction R07280. No gene is listed for this step.
(5) New starting compound: D-Ribulose 5-phosphate => L-3,4-Dihydroxybutan-2-one 4-phosphate. D-Ribulose 5-phosphate <=> L-3,4-Dihydroxybutan-2-one 4-phosphate + Formate (R07281, EC 4.1.99.12). Catalysed by 3,4-dihydroxy 2-butanone 4-phosphate synthase / GTP cyclohydrolase II: ribAB.
(6) 5-Amino-6-(1-D-ribitylamino)uracil + L-3,4-Dihydroxybutan-2-one 4-phosphate => 6,7-Dimethyl-8-(D-ribityl)lumazine. 5-Amino-6-(1-D-ribitylamino)uracil + L-3,4-Dihydroxybutan-2-one 4-phosphate <=> 6,7-Dimethyl-8-(D-ribityl)lumazine + 2 H2O + Orthophosphate (R04457, EC 2.5.1.78). Catalysed by 6,7-dimethyl-8-ribityllumazine synthase: ribH (CCC13826_0783).
(7) 6,7-Dimethyl-8-(D-ribityl)lumazine => Riboflavin. 2 6,7-Dimethyl-8-(D-ribityl)lumazine <=> Riboflavin + 5-Amino-6-(1-D-ribitylamino)uracil (R00066, EC 2.5.1.9). Catalysed by riboflavin synthase: ribE (CCC13826_0555).
(8) Riboflavin => FMN. ATP + Riboflavin <=> ADP + FMN (R00549, EC 2.7.1.26). Catalysed by riboflavin kinase / FMN adenylyltransferase: ribF (CCC13826_2025).
(9) FMN => FAD. ATP + FMN <=> Diphosphate + FAD (R00161, EC 2.7.7.2). Catalysed by riboflavin kinase / FMN adenylyltransferase: ribF.

Further reactions:
Dimethylallyl phosphate + Reduced FMN => Prenylated FMNH2. Dimethylallyl phosphate + Reduced FMN <=> Prenylated FMNH2 + Orthophosphate (R11225, EC 2.5.1.129). Catalysed by flavin prenyltransferase: ubiX (CCC13826_1269).
